MapMan bin: Photosynthesis > photophosphorylation > photosystem I > PS-I complex > component PsaD
Species: Oryza sativa ssp. japonica
Database: MapMan bin assignment (PLAZA 5.0)
Identifier: 1.1.4.2.4
Parent bin: Photosynthesis > photophosphorylation > photosystem I > PS-I complex

Genes assigned to this bin (1):
- LOC4346326 (photosystem I reaction center subunit II, chloroplastic)
